Organism: Amylibacter IMCC11727, genome GCF_029854195.1 (Alphaproteobacteria); 4 of 4 orthologous groups of one pathway present.

- SerA, Phosphoglycerate dehydrogenase (COG0111; EC 1.1.1.95): QBD29_RS02400 (WP_280099740.1, 531 aa), QBD29_RS08000 (WP_280100774.1, 309 aa)
- SerC, Phosphoserine aminotransferase (COG1932; EC 2.6.1.52): QBD29_RS02405 (WP_280099741.1, 379 aa)
- SerB, Phosphoserine phosphatase (COG0560; EC 3.1.3.3): QBD29_RS02410 (WP_280101019.1, 292 aa)
- GlyA, Glycine/serine hydroxymethyltransferase (COG0112; EC 2.1.2.1): QBD29_RS04145 (WP_280100055.1, 445 aa), QBD29_RS05630 (WP_280100336.1, 430 aa)

Pathway or system: Serine biosynthesis.
